Pathway: Naphthalene degradation - Agromyces mangrovi Wang et al. 2018
KEGG pathway amav00626
Organism: Agromyces mangrovi Wang et al. 2018 (Prokaryotes > Bacteria > Actinomycetota > Agromyces)
The steps and any description are KEGG's general ones. This genome's genes are matched to them by orthology.
Class: Metabolism > Xenobiotics biodegradation and metabolism

Reactions
- 1-Hydroxymethylnaphthalene => 1-Naphthaldehyde. 1-Hydroxymethylnaphthalene + NAD+ <=> 1-Naphthaldehyde + NADH + H+ (R06917, EC 1.1.1.1). Catalysed by S-(hydroxymethyl)glutathione dehydrogenase / alcohol dehydrogenase: GCM10025877_24500.
- (2-Naphthyl)methanol => 2-Naphthaldehyde. (2-Naphthyl)methanol + NAD+ <=> 2-Naphthaldehyde + NADH + H+ (R06927, EC 1.1.1.1). Catalysed by S-(hydroxymethyl)glutathione dehydrogenase / alcohol dehydrogenase: GCM10025877_24500.
